MapMan bin: Protein modification > cysteine disulfide formation > endoplasmic reticulum > protein disulfide isomerase (PDI-A)
Species: Oryza alta
Database: MapMan bin assignment (PLAZA 5.0)
Identifier: 18.12.1.5
Parent bin: Protein modification > cysteine disulfide formation > endoplasmic reticulum

Genes assigned to this bin (8):
GWHGAZTO098102, GWHGAZTO051691, GWHGAZTO081871, GWHGAZTO032831, GWHGAZTO023470, GWHGAZTO002465, GWHGAZTO001894, GWHGAZTO054884
